Arginine and proline metabolism in Thermoanaerobacter uzonensis DSM 18761
Subsystem of EMBL GEMs Thermoanaerobacter uzonensis DSM 18761, a genome-scale metabolic model of Thermoanaerobacter uzonensis DSM 18761. It holds 26 reactions and 21 genes.
The model file names no subsystems; reactions are grouped by the subsystem or pathway that their identifiers have in BiGG, VMH, KEGG or MetaCyc, so a group may be only a fragment of its pathway.

- S-Adenosyl-L-methionine + H+ => S-Adenosylmethioninamine + CO2 in the cytosol. Adenosylmethionine decarboxylase (EC 4.1.1.50), encoded by WP_003866794.1.
- S-Adenosylmethioninamine + Putrescine => 5-Methylthioadenosine + H+ + Spermidine in the cytosol. Spermidine synthase (EC 2.5.1.16), encoded by WP_072967694.1.
- 5-Methylthioadenosine + Phosphate => Adenine + 5-Methylthio-5-deoxy-D-ribose 1-phosphate in the cytosol. 5  methylthioadenosine phosphorylase (EC 2.4.2.28), encoded by WP_072968516.1.
- 5-Methylthio-5-deoxy-D-ribose 1-phosphate <=> 5-Methylthio-5-deoxy-D-ribulose 1-phosphate in the cytosol. 5-methylthioribose-1-phosphate isomerase (EC 5.3.1.23), encoded by WP_072968514.1.
- 5-Methylthio-5-deoxy-D-ribulose 1-phosphate => H2O + 2,3-diketo-5-methylthio-1-phosphopentane in the cytosol. 5-Methylthio-5-deoxy-D-ribulose 1-phosphate dehydratase (EC 4.2.1.109), no gene assigned.
- H2O + O2 + 2,3-diketo-5-methylthio-1-phosphopentane => Formate + 2 H+ + Phosphate + 2-keto-4-methylthiobutyrate in the cytosol. 2,3-diketo-5-methylthio-1-phosphopentane degradation reaction, no gene assigned.
- L-Glutamate + 2-keto-4-methylthiobutyrate => 2-Oxoglutarate + L-Methionine in the cytosol. 2-keto-4-methylthiobutyrate transamination (EC 2.6.1.5, 2.6.1.57), encoded by WP_072969308.1.
- N2-Acetyl-L-ornithine + 2-Oxoglutarate <=> N-Acetyl-L-glutamate 5-semialdehyde + L-Glutamate in the cytosol. Acetylornithine transaminase (EC 2.6.1.11), encoded by WP_072968751.1.
- N-Acetyl-L-glutamate 5-semialdehyde + NADP+ + Phosphate <=> N-Acetyl-L-glutamyl 5-phosphate + H+ + NADPH in the cytosol. N-acetyl-g-glutamyl-phosphate reductase (EC 1.2.1.38), encoded by WP_072968744.1.
- N-Acetyl-L-glutamate 5-semialdehyde + H2O => Acetate + L-Glutamate 5-semialdehyde in the cytosol. N-acetylornithine deacetylase, no gene assigned.
- L-Glutamate 5-semialdehyde => 1-Pyrroline-5-carboxylate + H+ + H2O in the cytosol. L-glutamate 5-semialdehyde dehydratase (spontaneous), spontaneous (no gene).
- 1-Pyrroline-5-carboxylate + 2 H+ + NADPH => NADP+ + L-Proline in the cytosol. Pyrroline-5-carboxylate reductase (EC 1.5.1.2), encoded by WP_072967653.1.
- 1-Pyrroline-5-carboxylate + 2 H+ + NADH => NAD+ + L-Proline in the cytosol. Pyrroline-5-carboxylate reductase(nadh) (EC 1.5.99.8), encoded by WP_072967653.1.
- Acetyl-CoA + L-Glutamate => N-Acetyl-L-glutamate + CoA + H+ in the cytosol. N-acetylglutamate synthase (EC 2.3.1.1), encoded by WP_042834961.1 or WP_072968746.1.
- N-Acetyl-L-glutamate + ATP => N-Acetyl-L-glutamyl 5-phosphate + ADP in the cytosol. Acetylglutamate kinase (EC 2.7.2.8), encoded by WP_072968749.1.
- ATP + L-Glutamate => ADP + L-Glutamate 5-phosphate in the cytosol. Glutamate 5-kinase (EC 2.7.2.11), encoded by WP_072967795.1.
- L-Glutamate 5-phosphate + H+ + NADPH => L-Glutamate 5-semialdehyde + NADP+ + Phosphate in the cytosol. Glutamate-5-semialdehyde dehydrogenase (EC 1.2.1.41), encoded by WP_072967793.1.
- 2-Oxoglutarate + Ornithine => L-Glutamate + L-Glutamate 5-semialdehyde in the cytosol. Ornithine transaminase (EC 2.6.1.13), encoded by WP_072968751.1 or WP_072969085.1.
- 2-Oxoglutarate + Putrescine => 4-Aminobutanal + L-Glutamate in the cytosol. Putrescine Transaminase (EC 2.6.1.82), encoded by WP_072969085.1.
- 2 ATP + L-Glutamine + H2O + Bicarbonate => 2 ADP + Carbamoyl phosphate + L-Glutamate + 2 H+ + Phosphate in the cytosol. Carbamoyl-phosphate synthase (glutamine-hydrolysing) (EC 6.3.5.5), encoded by WP_072968754.1 and WP_072968890.1.
- Carbamoyl phosphate + Ornithine <=> L-Citrulline + H+ + Phosphate in the cytosol. Ornithine carbamoyltransferase (EC 2.1.3.3), encoded by WP_072967181.1.
- L-Aspartate + ATP + L-Citrulline => AMP + N(omega)-(L-Arginino)succinate + H+ + Diphosphate in the cytosol. Argininosuccinate synthase (EC 6.3.4.5), encoded by WP_072968756.1.
- N(omega)-(L-Arginino)succinate <=> L-Arginine + Fumarate in the cytosol. Argininosuccinate lyase (EC 4.3.2.1), encoded by WP_072968759.1.
- L-Arginine + H+ => Agmatine + CO2 in the cytosol. Arginine decarboxylase (EC 4.1.1.19), encoded by WP_072969368.1.
- Agmatine + H2O => Putrescine + Urea in the cytosol. Agmatinase (EC 3.5.3.11), encoded by WP_072967692.1.
- H+ + Ornithine => CO2 + Putrescine in the cytosol. Ornithine Decarboxylase (EC 4.1.1.17), encoded by WP_072969368.1.

Genes: WP_072968749.1, WP_042834961.1, WP_072968746.1, WP_072968751.1, WP_003866794.1, WP_072967692.1, WP_072968744.1, WP_072969368.1, WP_072968759.1, WP_072968756.1, WP_072968754.1, WP_072968890.1, WP_072967793.1, WP_072967795.1, WP_072968516.1, WP_072968514.1, WP_072967181.1, WP_072969085.1, WP_072967653.1, WP_072967694.1, WP_072969308.1